Novobiocin biosynthesis - Gilliamella apicola
KEGG pathway gap00401
Organism: Gilliamella apicola (Prokaryotes > Bacteria > other Gammaproteobacteria > Gilliamella)
Derived from the reference map by orthology, which does not show that the pathway is active here.
Class: Metabolism > Biosynthesis of other secondary metabolites

Reactions
* L-Tyrosine <=> 3-(4-Hydroxyphenyl)pyruvate. L-Tyrosine + 2-Oxoglutarate <=> 3-(4-Hydroxyphenyl)pyruvate + L-Glutamate (R00734, EC 2.6.1.1, 2.6.1.57, 2.6.1.9). Catalysed by aspartate aminotransferase: GAPWK_2493; histidinol-phosphate aminotransferase: GAPWK_1577, GAPWK_1811; aromatic-amino-acid transaminase: GAPWK_2468.
* Prephenate => 3-(4-Hydroxyphenyl)pyruvate. Prephenate + NAD+ <=> 3-(4-Hydroxyphenyl)pyruvate + CO2 + NADH + H+ (R01728, EC 1.3.1.12). Catalysed by chorismate mutase / prephenate dehydrogenase: GAPWK_0102.
